Organism: Alligator mississippiensis. Proteins placed by automatic annotation (unreviewed entries).

Sub-pathway: phosphatidylcholine from phosphocholine
Step 1 of 2: choline-phosphate cytidylyltransferase (EC 2.7.7.15). Genes: PCYT1A (Y1Q_0013745, A0A151MM02), PCYT1B (Y1Q_0022403, A0A151N004)
  phosphocholine + CTP + H(+) = CDP-choline + diphosphate [RHEA:18997]

Not placed at a step:
Member: phosphatidylethanolamine N-methyltransferase (EC 2.1.1.17); phosphatidyl-N-methylethanolamine N-methyltransferase (EC 2.1.1.71). Genes: PEMT (Y1Q_0008382, A0A151N205)
  a 1,2-diacyl-sn-glycero-3-phosphoethanolamine + S-adenosyl-L-methionine = a 1,2-diacyl-sn-glycero-3-phospho-N-methylethanolamine + S-adenosyl-L-homocysteine + H(+) [RHEA:11164]
  a 1,2-diacyl-sn-glycero-3-phospho-N-methylethanolamine + S-adenosyl-L-methionine = a 1,2-diacyl-sn-glycero-3-phospho-N,N-dimethylethanolamine + S-adenosyl-L-homocysteine + H(+) [RHEA:32735]
  a 1,2-diacyl-sn-glycero-3-phospho-N,N-dimethylethanolamine + S-adenosyl-L-methionine = a 1,2-diacyl-sn-glycero-3-phosphocholine + S-adenosyl-L-homocysteine + H(+) [RHEA:32739]
  1,2-di-(9Z,12Z-octadecadienoyl)-sn-glycero-3-phospho-N-methylethanolamine + S-adenosyl-L-methionine = 1,2-di-(9Z,12Z-octadecadienoyl)-sn-glycero-3-phospho-N,N-dimethylethanolamine + S-adenosyl-L-homocysteine + H(+) [RHEA:70743]
  1-hexadecanoyl-2-(4Z,7Z,10Z,13Z,16Z,19Z-docosahexaenoyl)-sn-glycero-3-phospho-N,N-dimethylethanolamine + S-adenosyl-L-methionine = 1-hexadecanoyl-2-(4Z,7Z,10Z,13Z,16Z,19Z-docosahexaenoyl)-sn-glycero-3-phosphocholine + S-adenosyl-L-homocysteine + H(+) [RHEA:70771]
  1,2-di-(9Z,12Z-octadecadienoyl)-sn-glycero-3-phosphoethanolamine + S-adenosyl-L-methionine = 1,2-di-(9Z,12Z-octadecadienoyl)-sn-glycero-3-phospho-N-methylethanolamine + S-adenosyl-L-homocysteine + H(+) [RHEA:70739]
  1,2-di-(9Z,12Z,15Z-octadecatrienoyl)-sn-glycero-3-phosphoethanolamine + S-adenosyl-L-methionine = 1,2-di-(9Z,12Z,15Z-octadecatrienoyl)-sn-glycero-3-phospho-N-methylethanolamine + S-adenosyl-L-homocysteine + H(+) [RHEA:70751]
  1,2-di-(9Z-octadecenoyl)-sn-glycero-3-phospho-N,N-dimethylethanolamine + S-adenosyl-L-methionine = 1,2-di-(9Z-octadecenoyl)-sn-glycero-3-phosphocholine + S-adenosyl-L-homocysteine + H(+) [RHEA:70623]
  1,2-di-(9Z-octadecenoyl)-sn-glycero-3-phosphoethanolamine + S-adenosyl-L-methionine = 1,2-di-(9Z-octadecenoyl)-sn-glycero-3-phospho-N-methylethanolamine + S-adenosyl-L-homocysteine + H(+) [RHEA:70619]
  1,2-di-(9Z-octadecenoyl)-sn-glycero-3-phospho-N-methylethanolamine + S-adenosyl-L-methionine = 1,2-di-(9Z-octadecenoyl)-sn-glycero-3-phospho-N,N-dimethylethanolamine + S-adenosyl-L-homocysteine + H(+) [RHEA:46112]
  1,2-di-(9Z,12Z,15Z-octadecatrienoyl)-sn-glycero-3-phospho-N-methylethanolamine + S-adenosyl-L-methionine = 1,2-di-(9Z,12Z,15Z-octadecatrienoyl)-sn-glycero-3-phospho-N,N-dimethylethanolamine + S-adenosyl-L-homocysteine + H(+) [RHEA:70755]
  1-hexadecanoyl-2-(4Z,7Z,10Z,13Z,16Z,19Z-docosahexaenoyl)-sn-glycero-3-phosphoethanolamine + S-adenosyl-L-methionine = 1-hexadecanoyl-2-(4Z,7Z,10Z,13Z,16Z,19Z-docosahexaenoyl)-sn-glycero-3-phospho-N-methylethanolamine + S-adenosyl-L-homocysteine + H(+) [RHEA:70763]
  1-hexadecanoyl-2-(4Z,7Z,10Z,13Z,16Z,19Z-docosahexaenoyl)-sn-glycero-3-phospho-N-methylethanolamine + S-adenosyl-L-methionine = 1-hexadecanoyl-2-(4Z,7Z,10Z,13Z,16Z,19Z-docosahexaenoyl)-sn-glycero-3-phospho-N,N-dimethylethanolamine + S-adenosyl-L-homocysteine + H(+) [RHEA:70767]
  1,2-di-(9Z,12Z,15Z-octadecatrienoyl)-sn-glycero-3-phospho-N,N-dimethylethanolamine + S-adenosyl-L-methionine = 1,2-di-(9Z,12Z,15Z-octadecatrienoyl)-sn-glycero-3-phosphocholine + S-adenosyl-L-homocysteine + H(+) [RHEA:70759]
  1,2-di-(9Z,12Z-octadecadienoyl)-sn-glycero-3-phospho-N,N-dimethylethanolamine + S-adenosyl-L-methionine = 1,2-di-(9Z,12Z-octadecadienoyl)-sn-glycero-3-phosphocholine + S-adenosyl-L-homocysteine + H(+) [RHEA:70747]

Pathway: phosphatidylcholine biosynthesis (phospholipid metabolism) in Alligator mississippiensis.
